Pentose phosphate pathway - Phaenicophaeus curvirostris (chestnut-breasted malkoha)
KEGG pathway pcur00030
Organism: Phaenicophaeus curvirostris (chestnut-breasted malkoha) (Eukaryotes > Animals > Birds > other Neoaves)
Derived from the reference map by orthology, which does not show that the pathway is active here.
Only part of this genome's gene assignments is listed here.
Class: Metabolism > Carbohydrate metabolism

[Pentose phosphate pathway, oxidative phase, glucose-6P => ribulose-5P (module M00006, complete in this genome)]
(1) beta-D-Glucose 6-phosphate => D-Glucono-1,5-lactone 6-phosphate. beta-D-Glucose 6-phosphate + NADP+ <=> D-Glucono-1,5-lactone 6-phosphate + NADPH + H+ (R02736, EC 1.1.1.363, 1.1.1.49). Catalysed by hexose-6-phosphate dehydrogenase: H6PD (138729998).
(2) D-Glucono-1,5-lactone 6-phosphate => 6-Phospho-D-gluconate. D-Glucono-1,5-lactone 6-phosphate + H2O <=> 6-Phospho-D-gluconate (R02035, EC 3.1.1.31). Catalysed by hexose-6-phosphate dehydrogenase: H6PD.
(3) 6-Phospho-D-gluconate => D-Ribulose 5-phosphate. 6-Phospho-D-gluconate + NADP+ <=> D-Ribulose 5-phosphate + CO2 + NADPH + H+ (R01528, EC 1.1.1.44). Catalysed by 6-phosphogluconate dehydrogenase: PGD (138730006). Alternatively: 6-Phospho-D-gluconate + NAD+ <=> D-Ribulose 5-phosphate + CO2 + NADH + H+ (R10221, EC 1.1.1.343). Catalysed by 6-phosphogluconate dehydrogenase: PGD.

[Further reactions]
* D-Ribulose 5-phosphate <=> D-Ribose 5-phosphate. D-Ribose 5-phosphate <=> D-Ribulose 5-phosphate (R01056, EC 5.3.1.6). Catalysed by ribose 5-phosphate isomerase A: RPIA (138720359).
* D-Fructose 6-phosphate => D-Fructose 1,6-bisphosphate. ATP + D-Fructose 6-phosphate <=> ADP + D-Fructose 1,6-bisphosphate (R00756, EC 2.7.1.11). Catalysed by 6-phosphofructokinase 1: PFKP (138721851), PFKL (138724857), PFKM (138732845).
* D-Fructose 1,6-bisphosphate <=> D-Glyceraldehyde 3-phosphate. D-Fructose 1,6-bisphosphate <=> Glycerone phosphate + D-Glyceraldehyde 3-phosphate (R01068, EC 4.1.2.13). Catalysed by fructose-bisphosphate aldolase, class I: ALDOC (138729560), ALDOB (138733383), ALDOA (138734464).
* D-Ribose 5-phosphate <=> 5-Phospho-alpha-D-ribose 1-diphosphate. ATP + D-Ribose 5-phosphate <=> AMP + 5-Phospho-alpha-D-ribose 1-diphosphate (R01049, EC 2.7.6.1). Catalysed by ribose-phosphate pyrophosphokinase: PRPS1 (138726086), PRPS2 (138730131).
* D-Gluconic acid => 6-Phospho-D-gluconate. ATP + D-Gluconic acid <=> ADP + 6-Phospho-D-gluconate (R01737, EC 2.7.1.12). Catalysed by gluconokinase: IDNK (138733125).
* D-Glycerate => 2-Phospho-D-glycerate. D-Glycerate + ATP <=> 2-Phospho-D-glycerate + ADP (R08572, EC 2.7.1.165). Catalysed by glycerate 2-kinase: GLYCTK (138725334).
* D-Ribose <=> D-Ribose 5-phosphate. ATP + D-Ribose <=> ADP + D-Ribose 5-phosphate (R01051, EC 2.7.1.15). Catalysed by ribokinase: RBKS (138718251).
* alpha-D-Ribose 1-phosphate <=> D-Ribose 5-phosphate (R01057, EC 5.4.2.2). Catalysed by phosphoglucomutase: PGM1 (138723065).
* Sedoheptulose => Sedoheptulose 7-phosphate. ATP + Sedoheptulose <=> ADP + Sedoheptulose 7-phosphate (R01844, EC 2.7.1.14). Catalysed by sedoheptulokinase: SHPK (138729764).
* Deoxyribose <=> 2-Deoxy-D-ribose 5-phosphate. 2-Deoxy-D-ribose 5-phosphate + ADP <=> Deoxyribose + ATP (R02750, EC 2.7.1.15). Catalysed by ribokinase: RBKS.

[Modules complete in this genome]
* PRPP biosynthesis, ribose-5P => PRPP (M00005)
* Pentose phosphate pathway, oxidative phase, glucose-6P => ribulose-5P (M00006)
* Pentose phosphate pathway, non-oxidative phase, fructose-6P => ribose-5P (M00007)
